Organism: Rattus norvegicus

Reactions catalysed:
Adenosine triphosphate + L-Arginine + tRNA(Arg) => Adenosine monophosphate + Pyrophosphate + L-Arginyl-tRNA(Arg)

Enzyme or complex: Arginine--tRNA ligase (Arginyl-tRNA synthetase 2, mitochondrial, Rars2, UniProt F7FFR1)